Gut microbiome atlas model msp_0443: Inositol phosphate metabolism
Organism: unclassified Parabacteroides (metagenomic species pangenome msp_0443)
5 reactions.
The model file names no subsystems; reactions are grouped by the subsystem or pathway that their identifiers have in BiGG, VMH, KEGG or MetaCyc, so a group may be only a fragment of its pathway.

1. myo-Inositol 4-phosphate phosphahydrolase (rxn00882), EC 3.1.3.25
   H2O + Inositol 4-phosphate → Phosphate + H+ + L-Inositol  (cytosol)

2. 2,4,6/3,5-Pentahydroxycyclohexanone hydro-lyase (rxn02007), EC 4.2.1.44
   2-Inosose → H2O + DKDI  (cytosol)

3. 1-Phosphatidyl-D-myo-inositol inositolphosphohydrolase (rxn06362), EC 3.1.4.3, 4.6.1.13
   H2O + 1-Phosphatidyl-myo-inositol → Inositol 1-phosphate + 1,2-Diacyl-sn-glycerol  (cytosol)

4. myo-Inositol 1-phosphate phosphahydrolase (rxn00881), EC 3.1.3.25
   H2O + Inositol 1-phosphate → Phosphate + H+ + L-Inositol  (cytosol)

5. ATP:1-Phosphatidyl-1D-myo-inositol 4-phosphotransferase (rxn06365), EC 2.7.1.67
   ATP + 1-Phosphatidyl-myo-inositol → ADP + Phosphatidylinositol 4-phosphate  (cytosol)